tRNA Charging in Gorillibacterium timonense CSUR P2011
Subsystem of AGORA2 Gorillibacterium timonense CSUR P2011, a genome-scale metabolic model of Gorillibacterium timonense CSUR P2011, version 2.01. It holds 3 reactions and 3 genes.
Reactions are grouped by the subsystem they have in other AGORA2 strains.

1. Prolyl-tRNA synthetase (PROTRS), EC 6.1.1.15
   ATP + L-proline + tRNA(Pro) => AMP + Diphosphate + L-Prolyl-tRNA(Pro)  (cytoplasm)
   Genes: BN2684_RS13480

2. glutamyl-tRNA reductase (GLUTRR), EC 1.2.1.70
   L-Glutamyl-tRNA(Glu) + H+ + NADPH => L-Glutamate 1-semialdehyde + NADP+ + tRNA (Glu)  (cytoplasm)
   Genes: BN2684_RS11210

3. Glutamyl-tRNA synthetase (GLUTRS), EC 6.1.1.17
   ATP + L-glutamate + tRNA (Glu) => AMP + L-Glutamyl-tRNA(Glu) + Diphosphate  (cytoplasm)
   Genes: BN2684_RS00160 or BN2684_RS00160

Genes: BN2684_RS11210, BN2684_RS00160, BN2684_RS13480